A KEGG organism pathway
Organism: Oleidesulfovibrio alaskensis (Prokaryotes > Bacteria > Thermodesulfobacteriota > Oleidesulfovibrio)
Genes are placed on KEGG's reference pathway by orthology. The organism may not use every step.

## Interactions and regulation (reference wiring, genes placed by orthology)
  Orthophosphate is linked to Dde_3782 [phoR] (relation type not given).
  Dde_2309 [glnD] activates Dde_2310 [glnB]/Dde_3493 [glnB].
  Zinc cation/Lead is linked to Dde_0110 [zraS] (relation type not given).
  Dde_0110 [zraS] activates Dde_0109 [zraR]/Dde_0659 [zraR]/Dde_0697 [zraR] by phosphorylation.
  Dde_0109 [zraR]/Dde_0659 [zraR]/Dde_0697 [zraR] induces expression of Dde_0111 [zraP].
  Nitrogen is linked to Dde_3000 [ntrY] (relation type not given).
  Dde_3000 [ntrY] activates Dde_3003 [ntrX] by phosphorylation.
  Dde_3003 [ntrX] induces expression of Dde_1635 [nifA].
  The complex of Dde_1577 [cheA]/Dde_2106 [cheA] + Dde_2411 [mcp] group (Dde_2411 [mcp], Dde_2585 [mcp], Dde_0458 [mcp], Dde_0434 [mcp], Dde_3508 [mcp], Dde_3561 [mcp], Dde_0347 [mcp], Dde_3074 [mcp], Dde_1650 [mcp], Dde_1665 [mcp], Dde_1755 [mcp], Dde_0218 [mcp], Dde_1077 [mcp], Dde_1279 [mcp], Dde_1627 [mcp], Dde_2159 [mcp], Dde_2857 [mcp], Dde_3261 [mcp], Dde_3020 [mcp], Dde_3293 [mcp], Dde_3295 [mcp], Dde_2968 [mcp], Dde_2734 [mcp], Dde_3246 [mcp]) + Dde_2040 [cheW] group (Dde_2040 [cheW], Dde_1078 [cheW], Dde_1575 [cheW], Dde_0575 [cheW]) activates Dde_2107 [cheY] group (Dde_2107 [cheY], Dde_0384 [cheY], Dde_1576 [cheY], Dde_0774 [cheY], Dde_0071 [cheY], Dde_1694 [cheY]), Dde_1571 [cheB]/Dde_2104 [cheB] and Dde_0391 [cheV] group (Dde_0391 [cheV], Dde_1493 [cheV], Dde_3100 [cheV], Dde_3068 [cheV]) by phosphorylation.
  Dde_1571 [cheB]/Dde_2104 [cheB] inhibits Dde_2411 [mcp] group by demethylation.
  Dde_1573 [cheR]/Dde_1198 [cheR]/Dde_2105 [cheR] activates Dde_2411 [mcp] group by methylation.
  AI-2 is linked to Dde_3311 [luxP] (relation type not given).
  Dde_0638 [flgM] inhibits Dde_0383 [fliA].

## Genes
  Dde_3782: multi-sensor signal transduction histidine kinase [K07636; EC 2.7.13.3]
  Dde_1216: Alkaline phosphatase [K01077; EC 3.1.3.1]
  Dde_1062: phosphate binding protein [K02040]
  Dde_2013: protease Do [K04771; EC 3.4.21.107]
  Dde_1709: flagellin domain protein [K02406]
  Dde_1501: flagellin domain protein [K02406]
  Dde_3018: flagellin domain protein [K02406]
  Dde_1502: flagellin domain protein [K02406]
  Dde_1570: flagellin domain protein [K02406]
  Dde_0383: RNA polymerase, sigma 28 subunit, FliA/WhiG [K02405]
  Dde_1717: MotA/TolQ/ExbB proton channel [K02556]
  Dde_1538: MotA/TolQ/ExbB proton channel [K02556]
  Dde_3589: MotA/TolQ/ExbB proton channel [K02556]
  Dde_2320: chromosomal replication initiator protein DnaA [K02313]
  Dde_0001: Chromosomal replication initiator DnaA domain-containing protein [K02313]
  Dde_1551: peptidase M15D vanX D-ala-D-ala dipeptidase [K08641; EC 3.4.13.22]
  Dde_0667: Endonuclease/exonuclease/phosphatase [K18353]
  Dde_3150: carbon storage regulator, CsrA [K03563]
  Dde_2357: Flp/Fap pilin component [K02651]
  Dde_2359: Flp pilus assembly protein CpaB [K02279]
  Dde_2360: type II and III secretion system protein [K02280]
  Dde_2362: response regulator receiver protein [K02282]
  Dde_2363: type II secretion system protein E [K02283; EC 7.4.2.8]
  Dde_2364: Type II secretion system F domain-containing protein [K12510]
  Dde_2365: Type II secretion system F domain-containing protein [K12511]
  Dde_2309: UTP-GlnB uridylyltransferase, GlnD [K00990; EC 2.7.7.59]
  Dde_2310: nitrogen regulatory protein P-II [K04751]
  Dde_3493: nitrogen regulatory protein P-II [K04751]
  Dde_0102: glutamine synthetase catalytic region [K01915; EC 6.3.1.2]
  Dde_0104: glutamine synthetase, type I [K01915; EC 6.3.1.2]
  Dde_3000: multi-sensor signal transduction histidine kinase [K13598; EC 2.7.13.3]
  Dde_3003: two component, sigma54 specific, transcriptional regulator, Fis family [K13599]
  Dde_1635: transcriptional regulator, NifA subfamily, Fis Family [K02584]
  Dde_0110: signal transduction histidine kinase, nitrogen specific, NtrB [K07709; EC 2.7.13.3]
  Dde_0109: two component, sigma54 specific, transcriptional regulator, Fis family [K07713]
  Dde_0659: PAS modulated sigma54 specific transcriptional regulator, Fis family [K07713]
  Dde_0697: Sigma 54 interacting domain protein [K07713]
  Dde_0111: zinc resistance-associated protein [K07803]
  Dde_2355: two component, sigma54 specific, transcriptional regulator, Fis family [K07714]
  Dde_2952: two component, sigma54 specific, transcriptional regulator, Fis family [K07714]
  Dde_1771: RNA polymerase, sigma 54 subunit, RpoN [K03092]
  Dde_2134: hydrogenase (NiFe) small subunit HydA [K06282; EC 1.12.99.6]
  Dde_2135: periplasmic (NiFeSe) hydrogenase, large subunit, selenocysteine-containing [K06281; EC 1.12.99.6]
  Dde_1573: MCP methyltransferase, CheR-type [K00575; EC 2.1.1.80]
  Dde_1198: MCP methyltransferase, CheR-type [K00575; EC 2.1.1.80]
  Dde_2105: MCP methyltransferase, CheR-type [K00575; EC 2.1.1.80]
  Dde_2411: methyl-accepting chemotaxis sensory transducer with Cache sensor [K03406]
  Dde_2585: methyl-accepting chemotaxis sensory transducer [K03406]
  Dde_0458: methyl-accepting chemotaxis sensory transducer [K03406]
  Dde_0434: methyl-accepting chemotaxis sensory transducer [K03406]
  Dde_3508: methyl-accepting chemotaxis sensory transducer [K03406]
  Dde_3561: methyl-accepting chemotaxis sensory transducer [K03406]
  Dde_0347: methyl-accepting chemotaxis sensory transducer [K03406]
  Dde_3074: methyl-accepting chemotaxis sensory transducer with Pas/Pac sensor [K03406]
  Dde_1650: methyl-accepting chemotaxis sensory transducer with Pas/Pac sensor [K03406]
  Dde_1665: methyl-accepting chemotaxis sensory transducer with Cache sensor [K03406]
  Dde_1755: methyl-accepting chemotaxis sensory transducer with Cache sensor [K03406]
  Dde_0218: methyl-accepting chemotaxis sensory transducer [K03406]
  Dde_1077: methyl-accepting chemotaxis sensory transducer [K03406]
  Dde_1279: methyl-accepting chemotaxis sensory transducer with Pas/Pac sensor [K03406]
  Dde_1627: methyl-accepting chemotaxis sensory transducer [K03406]
  Dde_2159: methyl-accepting chemotaxis sensory transducer [K03406]
  Dde_2857: methyl-accepting chemotaxis sensory transducer with Pas/Pac sensor [K03406]
  Dde_3261: methyl-accepting chemotaxis sensory transducer with Cache sensor [K03406]
  Dde_3020: methyl-accepting chemotaxis sensory transducer with Cache sensor [K03406]
  Dde_3293: methyl-accepting chemotaxis sensory transducer with Cache sensor [K03406]
  Dde_3295: methyl-accepting chemotaxis sensory transducer with Cache sensor [K03406]
  Dde_2968: methyl-accepting chemotaxis sensory transducer with Cache sensor [K03406]
  Dde_2734: methyl-accepting chemotaxis sensory transducer with Cache sensor [K03406]
  Dde_3246: methyl-accepting chemotaxis sensory transducer with Cache sensor [K03406]
  Dde_2040: CheW protein [K03408]
  Dde_1078: CheW protein [K03408]
  Dde_1575: CheW protein [K03408]
  Dde_0575: CheW protein [K03408]
  Dde_1577: CheA signal transduction histidine kinase [K03407; EC 2.7.13.3]
  Dde_2106: CheA signal transduction histidine kinase [K03407; EC 2.7.13.3]
  Dde_2107: response regulator receiver protein [K03413]
  Dde_0384: response regulator receiver protein [K03413]
  Dde_1576: response regulator receiver protein [K03413]
  Dde_0774: response regulator receiver protein [K03413]
  Dde_0071: response regulator receiver protein [K03413]
  Dde_1694: response regulator receiver protein [K03413]
  Dde_1571: response regulator receiver modulated CheB methylesterase [K03412; EC 3.1.1.61, 3.5.1.44]
  Dde_2104: response regulator receiver modulated CheB methylesterase [K03412; EC 3.1.1.61, 3.5.1.44]
  Dde_0391: response regulator receiver modulated CheW protein [K03415]
  Dde_1493: response regulator receiver modulated CheW protein [K03415]
  Dde_3100: response regulator receiver modulated CheW protein [K03415]
  Dde_3068: response regulator receiver modulated CheW protein [K03415]
  Dde_3311: autoinducer 2-binding periplasmic protein LuxP precursor [K10910]
  Dde_0754: Extracellular solute-binding protein, family 7 [K11688]
  Dde_2959: sigma54 specific transcriptional regulator, Fis family [K10941]
  Dde_1405: two component, sigma54 specific, transcriptional regulator, Fis family [K10943]
  Dde_0723: putative transcriptional regulator, Crp/Fnr family [K10914]
  Dde_1200: transcriptional regulator, Crp/Fnr family [K10914]
  Dde_1821: cytochrome c class I [K08738]
  Dde_3204: cytochrome bd ubiquinol oxidase subunit I [K00425; EC 7.1.1.7]
  Dde_3205: cytochrome d ubiquinol oxidase, subunit II [K00426; EC 7.1.1.7]
  Dde_0830: polysaccharide export protein, PEP-CTERM sytem-associated [K01991]
  Dde_1668: Hpt domain protein [K20976]
  Dde_0638: Anti-sigma-28 factor FlgM family protein [K02398]

The pathway described above: Two-component system - Oleidesulfovibrio alaskensis
KEGG pathway dde02020
Class: Environmental Information Processing > Signal transduction
